Clusters of the STRING functional association network
Organism: Felis catus
Each line gives the genes, then the name.

UROS, UROD, PPOX, CPOX, HMBS, ALAD -> Protoporphyrinogen IX biosynthetic process
LOC101083473, CDK5RAP1, TRMT10A, ENDOV, CDKAL1, TMCO4 -> Mixed, incl. TRAM domain, and tRNA N1-guanine methylation
HMOX2, HM13, RFK, ACP5, ENSFCAP00000040884, ACP2, ACP1, BLVRA, ARL6IP5, MANEAL, FLAD1, BLVRB, HMOX1 -> Riboflavin metabolism, and Heme catabolic process
HMOX2, HM13, BLVRA, BLVRB, HMOX1 -> Heme catabolic process
RFK, ACP5, ACP2, ACP1, FLAD1 -> Riboflavin metabolism
BFAR, CCDC97, ARMH3, ZNF48, UBL7, ZNF428, CCNB1IP1, MINDY3, NUBP1, NOL3 -> Mixed, incl. Caspase binding, and Protein localization to cell cortex
ZNF48, UBL7, ZNF428, CCNB1IP1, MINDY3 -> Mixed, incl. Deubiquitinating enzyme MINDY-3/4, and Chiasma assembly
LOC101093721, ZMPSTE24, COQ4, ADCK5, GGPS1, LETM1, COQ5, COQ10A, PDSS1, DHDDS, COQ2, BEAN1, FBXO40, COQ3, COQ8B, ICMT, NUDCD1, FNTA, MTFR2, ADCK2, COQ10B, RNASE9, NUS1, RCE1, HMBOX1, FNTB, TMEM11, ENSFCAP00000031567, CHURC1, ADCK1, ZNF484, FRMD3, PGGT1B, NATD1, COQ6, PDSS2, COQ7, COQ9, FASTK, C1QBP, ZNF786, COQ8A -> Mixed, incl. Quinone biosynthetic process, and Terpenoid backbone biosynthesis
ZMPSTE24, COQ4, ADCK5, GGPS1, LETM1, COQ5, COQ10A, PDSS1, DHDDS, COQ2, BEAN1, FBXO40, COQ3, COQ8B, ICMT, NUDCD1, FNTA, ADCK2, RNASE9, NUS1, RCE1, FNTB, TMEM11, CHURC1, ADCK1, FRMD3, PGGT1B, NATD1, COQ6, PDSS2, COQ7, COQ9, C1QBP, COQ8A -> Mixed, incl. Quinone biosynthetic process, and Terpenoid backbone biosynthesis
ZMPSTE24, COQ4, ADCK5, GGPS1, COQ5, COQ10A, PDSS1, DHDDS, COQ2, BEAN1, FBXO40, COQ3, COQ8B, ICMT, FNTA, NUS1, RCE1, FNTB, CHURC1, PGGT1B, COQ6, PDSS2, COQ7, COQ9, COQ8A -> Quinone biosynthetic process, and Terpenoid backbone biosynthesis
ZMPSTE24, GGPS1, PDSS1, DHDDS, FBXO40, ICMT, FNTA, NUS1, RCE1, FNTB, CHURC1, PGGT1B, PDSS2 -> Terpenoid backbone biosynthesis, and TRAF-like zinc-finger
GGPS1, PDSS1, DHDDS, NUS1, PDSS2 -> Polyprenyl synthetase, and Dolichyl diphosphate metabolic process
COQ4, ADCK5, COQ5, COQ10A, COQ2, BEAN1, COQ3, COQ8B, COQ6, COQ7, COQ9, COQ8A -> Ubiquinone biosynthesis, and ABC1 atypical kinase-like domain
COQ4, COQ5, COQ2, COQ3, COQ6, COQ7, COQ9 -> Ubiquinone biosynthesis
LETM1, TMEM11, ADCK1, NATD1, C1QBP -> Mixed, incl. ADCK1-like domain, and Calcium export from the mitochondrion
LOC101093721, MTFR2, COQ10B, HMBOX1, ENSFCAP00000031567, ZNF484, FASTK, ZNF786 -> Mixed, incl. Polyketide cyclase / dehydrase and lipid transport, and Mitochondrial fission regulator
UBE2T, WDR20, FANCC, FANCD2, FANCI, FAAP100, FANCL, USP38, NUTF2, POLQ, WDR48, USP1, FAAP24, ENSFCAP00000028934, NEUROG3, USP12, FAAP20, FANCA, FANCG, CENPX, HES1, FANCB, FANCE, FANCF -> Fanconi anaemia nuclear complex, and Fanconi Anemia Pathway
LPCAT1, PLAAT3, PISD, ALOX12, ENPP6, LPCAT4, LPCAT3, PTDSS1, PLA2G5, PLB1, PLA1A, LOC101083342, PTDSS2, PLD2, PAFAH2, ALOX12B, CYP2U1, GPCPD1, PCYT2, LYPLA1, PLA2G15, FADS2, LYPLA2, LPCAT2, PAFAH1B2, PAFAH1B1, PLA2G4D, ENSFCAP00000027010, PLA2G4A, PLA2G2E, PLA2G1B, SELENOI, SERPINI2, CEPT1, PLA2G2F, TMEM52B, PLD1, LOC105260134, GDPD1, PNPLA7, ENSFCAP00000047507, PLA2G3, PAFAH1B3, PLA2G10, PLA2G7, PLA2G2C, ALOX15B, PLD3, GDPD3, PLA2G4E, PEMT, PLD4, CHPT1, PNPLA6, JMJD7, PLA2G2D -> Ether lipid metabolism, and Glycerophospholipid metabolism
LPCAT1, PLAAT3, PISD, ALOX12, ENPP6, LPCAT4, LPCAT3, PTDSS1, PLA2G5, PLB1, PLA1A, LOC101083342, PTDSS2, PLD2, ALOX12B, CYP2U1, GPCPD1, PCYT2, LYPLA1, PLA2G15, FADS2, LYPLA2, LPCAT2, PLA2G4D, ENSFCAP00000027010, PLA2G4A, PLA2G2E, SELENOI, CEPT1, PLA2G2F, PLD1, LOC105260134, GDPD1, PNPLA7, PLA2G3, PLA2G10, PLA2G2C, ALOX15B, PLD3, GDPD3, PEMT, PLD4, CHPT1, PNPLA6, JMJD7, PLA2G2D -> Ether lipid metabolism, and Glycerophospholipid metabolism
PLAAT3, ALOX12, ENPP6, PLA2G5, PLB1, LOC101083342, ALOX12B, CYP2U1, GPCPD1, LYPLA1, PLA2G15, FADS2, LYPLA2, PLA2G4D, ENSFCAP00000027010, PLA2G4A, PLA2G2E, PLA2G2F, LOC105260134, GDPD1, PNPLA7, PLA2G3, PLA2G10, PLA2G2C, ALOX15B, GDPD3, PNPLA6, JMJD7, PLA2G2D -> alpha-Linolenic acid metabolism, and Glycerophospholipid catabolism
UBE2T, FANCC, FANCD2, FANCI, FAAP100, FANCL, NUTF2, POLQ, FAAP24, NEUROG3, FAAP20, FANCA, FANCG, CENPX, HES1, FANCB, FANCE, FANCF -> Fanconi anaemia nuclear complex, and N-box binding
PLAAT3, ALOX12, ENPP6, PLA2G5, LOC101083342, ALOX12B, CYP2U1, FADS2, PLA2G4D, ENSFCAP00000027010, PLA2G4A, PLA2G2E, PLA2G2F, LOC105260134, GDPD1, PLA2G3, PLA2G10, PLA2G2C, ALOX15B, GDPD3, JMJD7, PLA2G2D -> alpha-Linolenic acid metabolism, and Lipoxygenase
PLAAT3, ALOX12, PLA2G5, ALOX12B, CYP2U1, FADS2, ENSFCAP00000027010, PLA2G4A, PLA2G2E, PLA2G2F, LOC105260134, PLA2G3, PLA2G10, PLA2G2C, ALOX15B, PLA2G2D -> Phospholipase A2, and Lipoxygenase
ALOX12, ALOX12B, CYP2U1, ENSFCAP00000027010, PLA2G4A, LOC105260134, ALOX15B -> Mixed, incl. Lipoxygenase, and phospho-PLA2 pathway
PLAAT3, PLA2G5, FADS2, PLA2G2E, PLA2G3 -> Low-density lipoprotein particle remodeling, and Fatty acid desaturase
PLB1, GPCPD1, LYPLA1, PLA2G15, LYPLA2, PNPLA7, PNPLA6 -> Phosphatidyl phospholipase B activity, and Phospholipase/carboxylesterase/thioesterase
UBE2T, FANCC, FANCD2, FANCI, FAAP100, FANCL, FAAP24, FANCA, FANCG, FANCB, FANCE, FANCF -> Fanconi anaemia nuclear complex, and Double-strand break repair involved in meiotic recombination
LPCAT1, LPCAT4, LPCAT3, PLD2, PCYT2, LPCAT2, SELENOI, CEPT1, PLD1, PLD3, PEMT, PLD4, CHPT1 -> Phospholipase D. Active site motifs., and Phosphonate and phosphinate metabolism
LPCAT1, LPCAT4, LPCAT3, LPCAT2, PEMT, CHPT1 -> 1-alkylglycerophosphocholine O-acetyltransferase activity, and Chylomicron assembly
FANCC, FAAP100, FANCL, FANCA, FANCG, FANCE, FANCF -> Fanconi anaemia nuclear complex
PAFAH2, PAFAH1B2, PAFAH1B1, PAFAH1B3, PLA2G7 -> 1-alkyl-2-acetylglycerophosphocholine esterase activity
SLC35D1, LACTB2, SLC16A9, JSRP1, N4BP2L1, PLA2G12B -> Mixed, incl. NEDD4-binding protein 2, and Group XII secretory phospholipase A2 precursor
ETNPPL, ETNK1, PCYT1A, CHAT, PHOSPHO1, CHKA, ETNK2 -> Mixed, incl. Choline/ethanolamine kinase, and Glycogen granule
SNX31, ADPRM, RSBN1L, MOGAT2, LIPF, DGAT1, GPD1L, GPD1, GPAT2, MOGAT3, RMDN1, LIPG, DGKQ, GPAT4, CDIPT, DGKK, LPIN2, TAZ, CEL, CDS2, LCLAT1, TAMM41, PNPLA2, PLPP2, CDS1, DGAT2, MGLL, PNLIPRP3, LPIN3, DGKB, AGPAT3, MOGAT1, MBOAT2, GPD2, LPIN1, TKFC, PLPP5, CRLS1, GK2, PTPMT1, AGPAT1, LOC101099553, GPAT3, GPAM, DGKZ, MBOAT1, LIPC, AGPAT5, PLPP3, PGS1, PLPP4, AGPAT4 -> Glycerolipid metabolism, and Phosphatidylglycerol biosynthetic process
ADPRM, MOGAT2, LIPF, DGAT1, GPD1L, GPD1, GPAT2, MOGAT3, LIPG, DGKQ, GPAT4, LPIN2, CEL, LCLAT1, PNPLA2, PLPP2, DGAT2, MGLL, PNLIPRP3, LPIN3, DGKB, AGPAT3, MOGAT1, MBOAT2, GPD2, LPIN1, TKFC, PLPP5, GK2, AGPAT1, LOC101099553, GPAT3, GPAM, MBOAT1, LIPC, AGPAT5, PLPP3, PLPP4, AGPAT4 -> Glycerolipid metabolism
MOGAT2, LIPF, MOGAT3, LIPG, LPIN2, CEL, PNPLA2, PLPP2, MGLL, PNLIPRP3, LPIN3, MOGAT1, LPIN1, PLPP5, LIPC, PLPP3, PLPP4 -> Glycerolipid metabolism
LIPF, LIPG, CEL, PNPLA2, MGLL, PNLIPRP3, MOGAT1, LIPC -> Lipase, LIPH-type, and Acyl chain remodeling of DAG and TAG
LPIN2, PLPP2, LPIN3, LPIN1, PLPP3 -> LIPIN family, and ceramide-1-phosphate phosphatase activity
ADPRM, GPD1L, GPD1, GPAT2, DGKQ, GPAT4, LCLAT1, AGPAT3, MBOAT2, AGPAT1, GPAT3, GPAM, MBOAT1, AGPAT5, AGPAT4 -> Phospholipid/glycerol acyltransferase, and glycerol-3-phosphate catabolic process
AGPAT3, MBOAT2, AGPAT1, AGPAT5, AGPAT4 -> 1-acylglycerol-3-phosphate O-acyltransferase activity
